One subsystem of Gemmobacter-aquarius (paromita98/RECONSTRUCTION-OF-GENOME-SCALE-METABOLIC-MODEL), a genome-scale metabolic model of Paragemmobacter aquarius: 3 reactions.

1. Dimethylallyl-diphosphate:isopentenyl-diphosphate, EC 2.5.1.1
   Isopentenyldiphosphate + DMAPP ⇌ PPi + H+ + Geranyldiphosphate  (cytosol)

2. Geranyl-diphosphate:isopentenyl-diphosphate geranyltrans-transferase, EC 2.5.1.10
   Isopentenyldiphosphate + Geranyldiphosphate → PPi + H+ + Farnesyldiphosphate  (cytosol)

3. trans,trans-Farnesyl-diphosphate:isopentenyl-diphosphate farnesyltranstransferase, EC 2.5.1.29
   Isopentenyldiphosphate + Farnesyldiphosphate → PPi + H+ + Geranylgeranyl diphosphate  (cytosol)

Subsystem: stellatic acid biosynthesis